EMBL GEMs Bacillus cihuensis FJAT 14515: Glycerophospholipid metabolism
Organism: Bacillus cihuensis FJAT 14515
72 reactions and 13 genes.
The model file names no subsystems; reactions are grouped by the subsystem or pathway that their identifiers have in BiGG, VMH, KEGG or MetaCyc, so a group may be only a fragment of its pathway.

- Dodecanoyl-ACP (n-C12:0ACP) + H+ + Phosphate -> Acyl carrier protein + Dodecanoly-phosphate (n-C12:0) in the cytosol. Acyl-(acyl carrier protein):phosphate acyltransferase (C12:0), encoded by WP_028392888.1.
- Dodecanoly-phosphate (n-C12:0) + Glycerol 3-phosphate -> 1-dodecanoyl-sn-glycerol 3-phosphate + H+ + Phosphate in the cytosol. Acyl-phosphate:glycerol-3-phosphate acyltransferase (C12:0), encoded by WP_028390754.1.
- 1-dodecanoyl-sn-glycerol 3-phosphate + Dodecanoyl-ACP (n-C12:0ACP) -> Acyl carrier protein + 1,2-didodecanoyl-sn-glycerol 3-phosphate in the cytosol. 1-tetradecanoyl-sn-glycerol 3-phosphate O-acyltransferase (n-C12:0) (EC 2.3.1.51), no gene assigned.
- CTP + H+ + 1,2-didodecanoyl-sn-glycerol 3-phosphate -> CDP-1,2-didodecanoylglycerol + Diphosphate in the cytosol. CDP-diacylglycerol synthetase (n-C12:0) (EC 2.7.7.41), encoded by WP_028392227.1.
- CDP-1,2-didodecanoylglycerol + L-Serine -> CMP + H+ + Phosphatidylserine (didodecanoyl, n-C12:0) in the cytosol. Phosphatidylserine syntase (n-C12:0) (EC 2.7.8.8), encoded by WP_028392304.1.
- H+ + Phosphatidylserine (didodecanoyl, n-C12:0) -> CO2 + Phosphatidylethanolamine (didodecanoyl, n-C12:0) in the cytosol. Phosphatidylserine decarboxylase (n-C12:0) (EC 4.1.1.65), no gene assigned.
- H+ + Myristoyl-ACP (n-C14:0ACP) + Phosphate -> Acyl carrier protein + Tetradecanoyl-phosphate (n-C14:0) in the cytosol. Acyl-(acyl carrier protein):phosphate acyltransferase (C14:0), encoded by WP_028392888.1.
- Glycerol 3-phosphate + Tetradecanoyl-phosphate (n-C14:0) -> 1-tetradecanoyl-sn-glycerol 3-phosphate + H+ + Phosphate in the cytosol. Acyl-phosphate:glycerol-3-phosphate acyltransferase (C14:0), encoded by WP_028390754.1.
- 1-tetradecanoyl-sn-glycerol 3-phosphate + Myristoyl-ACP (n-C14:0ACP) -> Acyl carrier protein + 1,2-ditetradecanoyl-sn-glycerol 3-phosphate in the cytosol. 1-tetradecanoyl-sn-glycerol 3-phosphate O-acyltransferase (n-C14:0) (EC 2.3.1.51), no gene assigned.
- CTP + H+ + 1,2-ditetradecanoyl-sn-glycerol 3-phosphate -> CDP-1,2-ditetradecanoylglycerol + Diphosphate in the cytosol. CDP-diacylglycerol synthetase (n-C14:0) (EC 2.7.7.41), encoded by WP_028392227.1.
- CDP-1,2-ditetradecanoylglycerol + L-Serine -> CMP + H+ + Phosphatidylserine (ditetradecanoyl, n-C14:0) in the cytosol. Phosphatidylserine syntase (n-C14:0), encoded by WP_028392304.1.
- H+ + Phosphatidylserine (ditetradecanoyl, n-C14:0) -> CO2 + Phosphatidylethanolamine (ditetradecanoyl, n-C14:0) in the cytosol. Phosphatidylserine decarboxylase (n-C14:0), no gene assigned.
- H+ + Phosphate + Cis-tetradec-7-enoyl-[acyl-carrier protein] (n-C14:1) -> Acyl carrier protein + Tetradecanoyl-phosphate (n-C14:1) in the cytosol. Acyl-(acyl carrier protein):phosphate acyltransferase (C14:1), encoded by WP_028392888.1.
- H2O + Tetradecanoyl-phosphate (n-C14:1) -> 2 H+ + Phosphate + Tetradecenoate (n-C14:1) in the cytosol. Acylphosphatase (C14:1), no gene assigned.
- 2-Acyl-sn-glycero-3-phosphoethanolamine (n-C14:1) + ATP + Tetradecenoate (n-C14:1) -> AMP + Phosphatidylethanolamine (ditetradec-7-enoyl, n-C14:1) + Diphosphate in the cytosol. 2-acyl-glycerophospho-ethanolamine acyltransferase (n-C14:1), no gene assigned.
- H+ + Palmitoyl-ACP (n-C16:0ACP) + Phosphate -> Acyl carrier protein + Hexadecanoyl-phosphate (n-C16:0) in the cytosol. Acyl-(acyl carrier protein):phosphate acyltransferase (C16:0), encoded by WP_028392888.1.
- Glycerol 3-phosphate + Hexadecanoyl-phosphate (n-C16:0) -> 1-hexadecanoyl-sn-glycerol 3-phosphate + H+ + Phosphate in the cytosol. Acyl-phosphate:glycerol-3-phosphate acyltransferase (C16:0), encoded by WP_028390754.1.
- 1-hexadecanoyl-sn-glycerol 3-phosphate + Palmitoyl-ACP (n-C16:0ACP) -> Acyl carrier protein + 1,2-dihexadecanoyl-sn-glycerol 3-phosphate in the cytosol. 1-hexadecanoyl-sn-glycerol 3-phosphate O-acyltransferase (n-C16:0) (EC 2.3.1.51), encoded by WP_028391568.1.
- CTP + H+ + 1,2-dihexadecanoyl-sn-glycerol 3-phosphate -> CDP-1,2-dihexadecanoylglycerol + Diphosphate in the cytosol. CDP-diacylglycerol synthetase (n-C16:0) (EC 2.7.7.41), encoded by WP_028392227.1.
- CDP-1,2-dihexadecanoylglycerol + L-Serine -> CMP + H+ + Phosphatidylserine (dihexadecanoyl, n-C16:0) in the cytosol. Phosphatidylserine syntase (n-C16:0) (EC 2.7.8.8), encoded by WP_028392304.1.
- H+ + Phosphatidylserine (dihexadecanoyl, n-C16:0) -> CO2 + Phosphatidylethanolamine (dihexadecanoyl, n-C16:0) in the cytosol. Phosphatidylserine decarboxylase (n-C16:0) (EC 4.1.1.65), no gene assigned.
- H+ + Cis-hexadec-9-enoyl-[acyl-carrier protein] (n-C16:1) + Phosphate -> Acyl carrier protein + Hexadecanoyl-phosphate (n-C16:1) in the cytosol. Acyl-(acyl carrier protein):phosphate acyltransferase (C16:1), encoded by WP_028392888.1.
- Glycerol 3-phosphate + Hexadecanoyl-phosphate (n-C16:1) -> 1-hexadec-9-enoyl-sn-glycerol 3-phosphate + H+ + Phosphate in the cytosol. Acyl-phosphate:glycerol-3-phosphate acyltransferase (C16:1), encoded by WP_028390754.1.
- 1-hexadec-9-enoyl-sn-glycerol 3-phosphate + Cis-hexadec-9-enoyl-[acyl-carrier protein] (n-C16:1) -> Acyl carrier protein + 1,2-dihexadec-9-enoyl-sn-glycerol 3-phosphate in the cytosol. 1-hexadec-7-enoyl-sn-glycerol 3-phosphate O-acyltransferase (n-C16:1) (EC 2.3.1.51), encoded by WP_028391568.1.
- CTP + H+ + 1,2-dihexadec-9-enoyl-sn-glycerol 3-phosphate -> CDP-1,2-dihexadec-9-enoylglycerol + Diphosphate in the cytosol. CDP-diacylglycerol synthetase (n-C16:1) (EC 2.7.7.41), encoded by WP_028392227.1.
- CDP-1,2-dihexadec-9-enoylglycerol + H2O -> CMP + 2 H+ + 1,2-dihexadec-9-enoyl-sn-glycerol 3-phosphate in the cytosol. CDP-Diacylglycerol pyrophostatase (n-C16:1) (EC 3.6.1.26), no gene assigned.
- CDP-1,2-dihexadec-9-enoylglycerol + Glycerol 3-phosphate -> CMP + H+ + Phosphatidylglycerophosphate (dihexadec-9-enoyl, n-C16:1) in the cytosol. Phosphatidylglycerol synthase (n-C16:1) (EC 2.7.8.5), no gene assigned.
- H+ + Octadecanoyl-ACP (n-C18:0ACP) + Phosphate -> Acyl carrier protein + Octadecanoyl-phosphate (n-C18:0) in the cytosol. Acyl-(acyl carrier protein):phosphate acyltransferase (C18:0), encoded by WP_028392888.1.
- Glycerol 3-phosphate + Octadecanoyl-phosphate (n-C18:0) -> 1-octadecanoyl-sn-glycerol 3-phosphate + H+ + Phosphate in the cytosol. Acyl-phosphate:glycerol-3-phosphate acyltransferase (C18:0), encoded by WP_028390754.1.
- 1-octadecanoyl-sn-glycerol 3-phosphate + Octadecanoyl-ACP (n-C18:0ACP) -> Acyl carrier protein + 1,2-dioctadecanoyl-sn-glycerol 3-phosphate in the cytosol. 1-octadecanoyl-sn-glycerol 3-phosphate O-acyltransferase (n-C18:0) (EC 2.3.1.51), encoded by WP_028391568.1.
- CTP + H+ + 1,2-dioctadecanoyl-sn-glycerol 3-phosphate -> CDP-1,2-dioctadecanoylglycerol + Diphosphate in the cytosol. CDP-diacylglycerol synthetase (n-C18:0) (EC 2.7.7.41), encoded by WP_028392227.1.
- CDP-1,2-dioctadecanoylglycerol + L-Serine -> CMP + H+ + Phosphatidylserine (dioctadecanoyl, n-C18:0) in the cytosol. Phosphatidylserine syntase (n-C18:0) (EC 2.7.8.8), encoded by WP_028392304.1.
- H+ + Phosphatidylserine (dioctadecanoyl, n-C18:0) -> CO2 + Phosphatidylethanolamine (dioctadecanoyl, n-C18:0) in the cytosol. Phosphatidylserine decarboxylase (n-C18:0) (EC 4.1.1.65), no gene assigned.
- H+ + Cis-octadec-11-enoyl-[acyl-carrier protein] (n-C18:1) + Phosphate -> Acyl carrier protein + Octadecanoyl-phosphate (n-C18:1) in the cytosol. Acyl-(acyl carrier protein):phosphate acyltransferase (C18:1), encoded by WP_028392888.1.
- Glycerol 3-phosphate + Octadecanoyl-phosphate (n-C18:1) -> 1-octadec-11-enoyl-sn-glycerol 3-phosphate + H+ + Phosphate in the cytosol. Acyl-phosphate:glycerol-3-phosphate acyltransferase (C18:1), encoded by WP_028390754.1.
- 1-octadec-11-enoyl-sn-glycerol 3-phosphate + Cis-octadec-11-enoyl-[acyl-carrier protein] (n-C18:1) -> Acyl carrier protein + 1,2-dioctadec-11-enoyl-sn-glycerol 3-phosphate in the cytosol. 1-octadec-7-enoyl-sn-glycerol 3-phosphate O-acyltransferase (n-C18:1) (EC 2.3.1.51), encoded by WP_028391568.1.
- CTP + H+ + 1,2-dioctadec-11-enoyl-sn-glycerol 3-phosphate -> CDP-1,2-dioctadec-11-enoylglycerol + Diphosphate in the cytosol. CDP-diacylglycerol synthetase (n-C18:1) (EC 2.7.7.41), encoded by WP_028392227.1.
- CDP-1,2-dioctadec-11-enoylglycerol + L-Serine -> CMP + H+ + Phosphatidylserine (dioctadec-11-enoyl, n-C18:1) in the cytosol. Phosphatidylserine syntase (n-C18:1) (EC 2.7.8.8), encoded by WP_028392304.1.
- H+ + Phosphatidylserine (dioctadec-11-enoyl, n-C18:1) -> CO2 + Phosphatidylethanolamine (dioctadec-11-enoyl, n-C18:1) in the cytosol. Phosphatidylserine decarboxylase (n-C18:1) (EC 4.1.1.65), no gene assigned.
- Acetol + H+ + Nicotinamide adenine dinucleotide - reduced -> (R)-Propane-1,2-diol + Nicotinamide adenine dinucleotide in the cytosol. Aldose reductase (acetol), encoded by WP_028390789.1.
- 2-dodecanoyl-sn-glycerol 3-phosphate + H2O -> Dodecanoate (n-C12:0) + Glycerol 3-phosphate + 2 H+ in the cytosol. Lysophospholipase L2 (2-acylglycerophosphotidate, n-C12:0) (EC 3.1.1.5), no gene assigned.
- Dodecanoyl-ACP (n-C12:0ACP) + Glycerol 3-phosphate -> 1-dodecanoyl-sn-glycerol 3-phosphate + Acyl carrier protein in the cytosol. Glycerol-3-phosphate acyltransferase (C12:0) (EC 2.3.1.15), encoded by WP_028392888.1.
- Glycerol 3-phosphate + Myristoyl-ACP (n-C14:0ACP) -> 1-tetradecanoyl-sn-glycerol 3-phosphate + Acyl carrier protein in the cytosol. Glycerol-3-phosphate acyltransferase (C14:0) (EC 2.3.1.15), encoded by WP_028392888.1.
- Glycerol 3-phosphate + Palmitoyl-ACP (n-C16:0ACP) -> 1-hexadecanoyl-sn-glycerol 3-phosphate + Acyl carrier protein in the cytosol. Glycerol-3-phosphate acyltransferase (C16:0) (EC 2.3.1.15), encoded by WP_028390754.1 or WP_028392888.1.
- Glycerol 3-phosphate + Cis-hexadec-9-enoyl-[acyl-carrier protein] (n-C16:1) -> 1-hexadec-9-enoyl-sn-glycerol 3-phosphate + Acyl carrier protein in the cytosol. Glycerol-3-phosphate acyltransferase (C16:1) (EC 2.3.1.15), encoded by WP_028390754.1 or WP_028392888.1.
- Glycerol 3-phosphate + Octadecanoyl-ACP (n-C18:0ACP) -> 1-octadecanoyl-sn-glycerol 3-phosphate + Acyl carrier protein in the cytosol. Glycerol-3-phosphate acyltransferase (C18:0) (EC 2.3.1.15), encoded by WP_028390754.1 or WP_028392888.1.
- Glycerol 3-phosphate + Cis-octadec-11-enoyl-[acyl-carrier protein] (n-C18:1) -> 1-octadec-11-enoyl-sn-glycerol 3-phosphate + Acyl carrier protein in the cytosol. Glycerol-3-phosphate acyltransferase (C18:1) (EC 2.3.1.15), encoded by WP_028390754.1 or WP_028392888.1.
- Glycerol 3-phosphate + Nicotinamide adenine dinucleotide <-> Dihydroxyacetone phosphate + H+ + Nicotinamide adenine dinucleotide - reduced in the cytosol. Glycerol-3-phosphate dehydrogenase (NAD) (EC 1.1.1.94), encoded by WP_028391564.1.
- Glycerol 3-phosphate + Menaquinone 7 -> Dihydroxyacetone phosphate + Menaquinol 7 in the cytosol. Glycerol 3 phosphate dehydrogenase  menaquinone 7, encoded by WP_028391428.1.
- 2-tetradecanoyl-sn-glycerol 3-phosphate + H2O -> Glycerol 3-phosphate + 2 H+ + Tetradecanoate (n-C14:0) in the cytosol. Lysophospholipase L2 (2-acylglycerophosphotidate, n-C14:0) (EC 3.1.1.5), no gene assigned.
- 2-hexadec-9-enoyl-sn-glycerol 3-phosphate + H2O -> Glycerol 3-phosphate + 2 H+ + Hexadecenoate (n-C16:1) in the cytosol. Lysophospholipase L2 (2-acylglycerophosphotidate, n-C16:1), no gene assigned.
- 2-octadec-11-enoyl-sn-glycerol 3-phosphate + H2O -> Glycerol 3-phosphate + 2 H+ + Octadecenoate (n-C18:1) in the cytosol. Lysophospholipase L2 (2-acylglycerophosphotidate, n-C18:1), no gene assigned.
- 2-Acyl-sn-glycero-3-phosphoethanolamine (n-C12:0) + H2O -> Dodecanoate (n-C12:0) + Sn-Glycero-3-phosphoethanolamine + H+ in the cytosol. Lysophospholipase L2 (2-acylglycerophosphoethanolamine, n-C12:0), no gene assigned.
- Sn-Glycero-3-phosphoethanolamine + H2O -> Ethanolamine + Glycerol 3-phosphate + H+ in the cytosol. Glycerophosphodiester phosphodiesterase (Glycerophosphoethanolamine) (EC 3.1.4.46), encoded by WP_028389958.1 or WP_051405056.1 or WP_051405067.1 or WP_084552171.1.
- 2-Acyl-sn-glycero-3-phosphoethanolamine (n-C14:0) + H2O -> Sn-Glycero-3-phosphoethanolamine + H+ + Tetradecanoate (n-C14:0) in the cytosol. Lysophospholipase L2 (2-acylglycerophosphoethanolamine, n-C14:0), no gene assigned.
- 2-Acyl-sn-glycero-3-phosphoethanolamine (n-C16:0) + H2O -> Sn-Glycero-3-phosphoethanolamine + H+ + Hexadecanoate (n-C16:0) in the cytosol. Lysophospholipase L2 (2-acylglycerophosphoethanolamine, n-C16:0) (EC 3.1.1.5), encoded by WP_028392600.1.
- 2-Acyl-sn-glycero-3-phosphoethanolamine (n-C18:0) + H2O -> Sn-Glycero-3-phosphoethanolamine + H+ + Octadecanoate (n-C18:0) in the cytosol. Lysophospholipase L2 (2-acylglycerophosphoethanolamine, n-C18:0) (EC 3.1.1.5), encoded by WP_028392600.1.
- 2-Acyl-sn-glycero-3-phosphoethanolamine (n-C18:1) + H2O -> Sn-Glycero-3-phosphoethanolamine + H+ + Octadecenoate (n-C18:1) in the cytosol. Lysophospholipase L2 (2-acylglycerophosphoethanolamine, n-C18:1), no gene assigned.
- 2-Acyl-sn-glycero-3-phosphoglycerol (n-C16:1) + H2O -> Glycerophosphoglycerol + H+ + Hexadecenoate (n-C16:1) in the cytosol. Lysophospholipase L2 (2-acylglycerophosphoglycerol, n-C16:1), no gene assigned.
- Glycerophosphoglycerol + H2O -> Glycerol + Glycerol 3-phosphate + H+ in the cytosol. Glycerophosphodiester phosphodiesterase (Glycerophosphoglycerol) (EC 3.1.4.46), encoded by WP_028389958.1 or WP_051405056.1 or WP_051405067.1 or WP_084552171.1.
- H2O + Phosphatidylglycerophosphate (dihexadec-9-enoyl, n-C16:1) -> Phosphatidylglycerol (dihexadec-9-enoyl, n-C16:1) + Phosphate in the periplasm. Phosphatidylglycerol phosphate phosphatase (periplasm, n-C16:1) (EC 3.1.3.27), no gene assigned.
- H2O + Phosphatidylglycerol (dihexadec-9-enoyl, n-C16:1) -> 2-Acyl-sn-glycero-3-phosphoglycerol (n-C16:1) + H+ + Hexadecenoate (n-C16:1) in the periplasm. Phospholipase A1 (phosphatidylglycerol, n-C16:1) (periplasm), no gene assigned.
- H2O + 1,2-didodecanoyl-sn-glycerol 3-phosphate -> 2-dodecanoyl-sn-glycerol 3-phosphate + Dodecanoate (n-C12:0) in the periplasm. Phospholipase A1 (phosphatidate, n-C12:0) (periplasm) (EC 3.1.1.32), no gene assigned.
- H2O + 1,2-ditetradecanoyl-sn-glycerol 3-phosphate -> 2-tetradecanoyl-sn-glycerol 3-phosphate + Tetradecanoate (n-C14:0) in the periplasm. Phospholipase A1 (phosphatidate, n-C14:0) (periplasm) (EC 3.1.1.32), no gene assigned.
- H2O + 1,2-dihexadec-9-enoyl-sn-glycerol 3-phosphate -> 2-hexadec-9-enoyl-sn-glycerol 3-phosphate + Hexadecenoate (n-C16:1) in the periplasm. Phospholipase A1 (phosphatidate, n-C16:1) (periplasm), no gene assigned.
- H2O + 1,2-dioctadec-11-enoyl-sn-glycerol 3-phosphate -> 2-octadec-11-enoyl-sn-glycerol 3-phosphate + Octadecenoate (n-C18:1) in the periplasm. Phospholipase A1 (phosphatidate, n-C18:1) (periplasm), no gene assigned.
- H2O + Phosphatidylethanolamine (didodecanoyl, n-C12:0) -> 2-Acyl-sn-glycero-3-phosphoethanolamine (n-C12:0) + Dodecanoate (n-C12:0) + H+ in the periplasm. Phospholipase A1 (phosphatidylethanolamine, n-C12:0) (periplasm), no gene assigned.
- H2O + Phosphatidylethanolamine (ditetradecanoyl, n-C14:0) -> 2-Acyl-sn-glycero-3-phosphoethanolamine (n-C14:0) + H+ + Tetradecanoate (n-C14:0) in the periplasm. Phospholipase A1 (phosphatidylethanolamine, n-C14:0) (periplasm), no gene assigned.
- H2O + Phosphatidylethanolamine (ditetradec-7-enoyl, n-C14:1) -> 2-Acyl-sn-glycero-3-phosphoethanolamine (n-C14:1) + H+ + Tetradecenoate (n-C14:1) in the periplasm. Phospholipase A1 (phosphatidylethanolamine, n-C14:1) (periplasm), no gene assigned.
- H2O + Phosphatidylethanolamine (dihexadecanoyl, n-C16:0) -> 2-Acyl-sn-glycero-3-phosphoethanolamine (n-C16:0) + H+ + Hexadecanoate (n-C16:0) in the periplasm. Phospholipase A1 (phosphatidylethanolamine, n-C16:0) (periplasm) (EC 3.1.1.32), no gene assigned.
- H2O + Phosphatidylethanolamine (dioctadecanoyl, n-C18:0) -> 2-Acyl-sn-glycero-3-phosphoethanolamine (n-C18:0) + H+ + Octadecanoate (n-C18:0) in the periplasm. Phospholipase A1 (phosphatidylethanolamine, n-C18:0) (periplasm) (EC 3.1.1.32), no gene assigned.
- H2O + Phosphatidylethanolamine (dioctadec-11-enoyl, n-C18:1) -> 2-Acyl-sn-glycero-3-phosphoethanolamine (n-C18:1) + H+ + Octadecenoate (n-C18:1) in the periplasm. Phospholipase A1 (phosphatidylethanolamine, n-C18:1) (periplasm), no gene assigned.